Organism: Triticum dicoccoides
Source: MapMan bin assignment (PLAZA 5.0)

Genes assigned to this bin (4):
LOC119327372, LOC119356458, LOC119365646, TRIDC4AG065810

MapMan bin: Cytoskeleton organisation > actin and tubulin folding > Prefoldin co-chaperone complex > component PFD2
Identifier: 20.3.2.2
Parent bin: Cytoskeleton organisation > actin and tubulin folding > Prefoldin co-chaperone complex
